A KEGG organism pathway
Organism: Halopseudomonas phragmitis (Prokaryotes > Bacteria > other Gammaproteobacteria > Halopseudomonas)
Derived from the reference map by orthology, which does not show that the pathway is active here.
Only part of this genome's gene assignments is listed here.

Reactions:
Crotonoyl-CoA => (S)-3-Hydroxybutanoyl-CoA. (S)-3-Hydroxybutanoyl-CoA <=> Crotonoyl-CoA + H2O (R03026, EC 4.2.1.17). Catalysed by enoyl-CoA hydratase: BVH74_17895.
Acetoacetyl-CoA => Acetyl-CoA. 2 Acetyl-CoA <=> CoA + Acetoacetyl-CoA (R00238, EC 2.3.1.9). Catalysed by acetyl-CoA C-acetyltransferase: BVH74_01995, BVH74_07915, BVH74_10995, BVH74_17605, BVH74_17635.
Enzyme N6-(dihydrolipoyl)lysine => Enzyme N6-(lipoyl)lysine. Enzyme N6-(dihydrolipoyl)lysine + NAD+ <=> Enzyme N6-(lipoyl)lysine + NADH + H+ (R07618, EC 1.8.1.4). Catalysed by dihydrolipoyl dehydrogenase: BVH74_15775.
4-Trimethylammoniobutanal => 4-Trimethylammoniobutanoate. 4-Trimethylammoniobutanal + NAD+ + H2O <=> 4-Trimethylammoniobutanoate + NADH + H+ (R03283, EC 1.2.1.3). Catalysed by aldehyde dehydrogenase (NAD+): BVH74_14215.

The pathway described above: Lysine degradation - Halopseudomonas phragmitis
KEGG pathway ppha00310
Class: Metabolism > Amino acid metabolism
